Nicotinate and nicotinamide metabolism in Corynebacterium haematomassiliense
Subsystem of 2754726.3 (emmamglass/ProbioticsAndWomensHealth), a genome-scale metabolic model of Corynebacterium haematomassiliense. It holds 13 reactions and 23 genes.
The model file names no subsystems; reactions are grouped by the subsystem or pathway that their identifiers have in BiGG, VMH, KEGG or MetaCyc, so a group may be only a fragment of its pathway.
Identifiers like afs:AFR_33235 are KEGG genes, often of other species, which seem to stand in for this genome's matching genes.

- ATP + NAD ⇌ NADP + ADP + H+ in the cytosol. Rxnbwi-19.X (EC 2.7.1.23), encoded by afs:AFR_33235 or cuv:CUREI_05830.
- H2O + NAD → AMP + 2 H+ + Nicotinamide ribonucleotide in the cytosol. NAD diphosphatase (EC 3.6.1.22, 3.6.1.9), encoded by mpa:MAP_3299c or cii:CIMIT_02965.
- Nicotinamide ribonucleotide + ATP ⇌ NAD + PPi in the cytosol. Atp:Nicotinamide-Nucleotide Adenylyltransferase, Nucleus (EC 2.7.7.1, 2.7.7.18), encoded by mul:MUL_3692 or cuv:CUREI_08800.
- H2O + Nicotinamide ribonucleotide ⇌ N-Ribosylnicotinamide + Phosphate in the cytosol. Nicotinamide ribonucleotide phosphohydrolase (EC 3.1.3.5), encoded by moo:BWL13_02551 or cgv:CGLAU_04685 or blj:BLD_0036 or bana:BARAN1_0251 or xce:Xcel_3091 or ibu:IB211_02953c or cuv:CUREI_06715 or cig:E7741_12290.
- H2O + N-Ribosylnicotinamide → Nicotinamide + beta-D-Ribofuranose + H+ in the cytosol. N-ribosylnicotinamide ribohydrolase (EC 3.2.2.-, 3.2.2.1), encoded by cuv:CUREI_04815 or cgv:CGLAU_07685 or cuv:CUREI_08345.
- H2O + Nicotinamide ⇌ NH3 + Niacin in the cytosol. Nicotinamidase (EC 3.5.1.19, 3.5.1.4), encoded by cuv:CUREI_09115.
- PPi + Nicotinate ribonucleotide ⇌ PRPP + Niacin in the cytosol. Nicotinate Phosphoribosyltransferase (EC 2.4.2.11), encoded by aaxa:NCTC10138_01451 or cuv:CUREI_09190.
- H2O + Nicotinamide ribonucleotide ⇌ NH3 + Nicotinate ribonucleotide in the cytosol. Nicotinamide-D-ribonucleotide amidohydrolase (EC 3.5.1.42), encoded by cuv:CUREI_07200.
- ATP + Nicotinate ribonucleotide → Deamido-NAD + PPi in the cytosol. Atp:Nicotinamide-Nucleotide Adenylyltransferase, Nucleus (EC 2.7.7.1, 2.7.7.18), encoded by mul:MUL_3692 or cuv:CUREI_08800.
- ATP + NH3 + Deamido-NAD → NAD + PPi + AMP + 2 H+ in the cytosol. Nad(+) Synthetase (EC 6.3.1.5, 6.3.5.1), encoded by cuv:CUREI_09240.
- H2O + Deamido-NAD ⇌ AMP + 2 H+ + Nicotinate ribonucleotide in the cytosol. Deamino-NAD+ nucleotidohydrolase (EC 3.6.1.22, 3.6.1.9), encoded by mpa:MAP_3299c or cii:CIMIT_02965.
- H2O + Nicotinate ribonucleotide → Nicotinate D-ribonucleoside + Phosphate in the cytosol. Nicotinate D-ribonucleotide phosphohydrolase (EC 3.1.3.5), encoded by moo:BWL13_02551 or cgv:CGLAU_04685 or blj:BLD_0036 or bana:BARAN1_0251 or xce:Xcel_3091 or ibu:IB211_02953c or cuv:CUREI_06715 or cig:E7741_12290.
- 2-Formylglutarate + NH3 → 1,4,5,6-Tetrahydro-6-oxonicotinate + 2 H2O in the cytosol. 6-oxo-1,4,5,6-tetrahydronicotinate amidohydrolase (EC 3.5.2.18), encoded by srub:C2R22_03395.

Genes: mul:MUL_3692, cuv:CUREI_08800, cuv:CUREI_09240, afs:AFR_33235, cuv:CUREI_05830, moo:BWL13_02551, cgv:CGLAU_04685, blj:BLD_0036, bana:BARAN1_0251, xce:Xcel_3091, ibu:IB211_02953c, cuv:CUREI_06715, cig:E7741_12290, aaxa:NCTC10138_01451, cuv:CUREI_09190, cuv:CUREI_04815, cgv:CGLAU_07685, cuv:CUREI_08345, mpa:MAP_3299c, cii:CIMIT_02965, srub:C2R22_03395, cuv:CUREI_07200, cuv:CUREI_09115